Pathway: Terpenoid backbone biosynthesis - Congregibacter variabilis
KEGG pathway cvb00900
Organism: Congregibacter variabilis (Prokaryotes > Bacteria > other Gammaproteobacteria > Congregibacter)
Genes are placed on KEGG's reference pathway by orthology. The organism may not use every step.
Class: Metabolism > Metabolism of terpenoids and polyketides

[C5 isoprenoid biosynthesis, non-mevalonate pathway (module M00096, complete in this genome)]
Step 1: D-Glyceraldehyde 3-phosphate + Pyruvate <=> 1-Deoxy-D-xylulose 5-phosphate. Pyruvate + D-Glyceraldehyde 3-phosphate <=> 1-Deoxy-D-xylulose 5-phosphate + CO2 (R05636, EC 2.2.1.7). Catalysed by 1-deoxy-D-xylulose-5-phosphate synthase: dxs (R0135_15510).
Step 2: 1-Deoxy-D-xylulose 5-phosphate => 2-C-Methyl-D-erythritol 4-phosphate. 2-C-Methyl-D-erythritol 4-phosphate + NADP+ <=> 1-Deoxy-D-xylulose 5-phosphate + NADPH + H+ (R05688, EC 1.1.1.267). Catalysed by 1-deoxy-D-xylulose-5-phosphate reductoisomerase: ispC (R0135_00055).
Step 3: 2-C-Methyl-D-erythritol 4-phosphate => 4-(Cytidine 5'-diphospho)-2-C-methyl-D-erythritol. 2-C-Methyl-D-erythritol 4-phosphate + CTP <=> 4-(Cytidine 5'-diphospho)-2-C-methyl-D-erythritol + Diphosphate (R05633, EC 2.7.7.60). Catalysed by 2-C-methyl-D-erythritol 4-phosphate cytidylyltransferase: ispD (R0135_05380).
Step 4: 4-(Cytidine 5'-diphospho)-2-C-methyl-D-erythritol => 2-Phospho-4-(cytidine 5'-diphospho)-2-C-methyl-D-erythritol. 4-(Cytidine 5'-diphospho)-2-C-methyl-D-erythritol + ATP <=> 2-Phospho-4-(cytidine 5'-diphospho)-2-C-methyl-D-erythritol + ADP (R05634, EC 2.7.1.148). Catalysed by 4-diphosphocytidyl-2-C-methyl-D-erythritol kinase: ispE (R0135_07545).
Step 5: 2-Phospho-4-(cytidine 5'-diphospho)-2-C-methyl-D-erythritol => 2-C-Methyl-D-erythritol 2,4-cyclodiphosphate. 2-Phospho-4-(cytidine 5'-diphospho)-2-C-methyl-D-erythritol <=> 2-C-Methyl-D-erythritol 2,4-cyclodiphosphate + CMP (R05637, EC 4.6.1.12). Catalysed by 2-C-methyl-D-erythritol 2,4-cyclodiphosphate synthase: ispF (R0135_05375).
Step 6: 2-C-Methyl-D-erythritol 2,4-cyclodiphosphate => 1-Hydroxy-2-methyl-2-butenyl 4-diphosphate. 2-C-Methyl-D-erythritol 2,4-cyclodiphosphate + 2 Reduced ferredoxin <=> 1-Hydroxy-2-methyl-2-butenyl 4-diphosphate + H2O + 2 Oxidized ferredoxin (R08689, EC 1.17.7.1). Catalysed by (E)-4-hydroxy-3-methylbut-2-enyl-diphosphate synthase: ispG (R0135_00980). Alternatively: 1-Hydroxy-2-methyl-2-butenyl 4-diphosphate + H2O + Oxidized flavodoxin <=> 2-C-Methyl-D-erythritol 2,4-cyclodiphosphate + Reduced flavodoxin (R10859, EC 1.17.7.3). Catalysed by (E)-4-hydroxy-3-methylbut-2-enyl-diphosphate synthase: ispG.
Step 7: 1-Hydroxy-2-methyl-2-butenyl 4-diphosphate => Isopentenyl diphosphate. 1-Hydroxy-2-methyl-2-butenyl 4-diphosphate + 2 Reduced ferredoxin + 2 H+ <=> Isopentenyl diphosphate + 2 Oxidized ferredoxin + H2O (R05884, EC 1.17.7.4). Catalysed by 4-hydroxy-3-methylbut-2-en-1-yl diphosphate reductase: ispH (R0135_16995).
Step 8: Isopentenyl diphosphate <=> Dimethylallyl diphosphate (R01123, EC 5.3.3.2). Catalysed by isopentenyl-diphosphate Delta-isomerase: idi (R0135_17235).

[C10-C20 isoprenoid biosynthesis, bacteria (module M00364, complete in this genome)]
Step 1: Dimethylallyl diphosphate + Isopentenyl diphosphate => Geranyl diphosphate. Dimethylallyl diphosphate + Isopentenyl diphosphate <=> Diphosphate + Geranyl diphosphate (R01658, EC 2.5.1.1). Catalysed by farnesyl diphosphate synthase: R0135_15485; geranylgeranyl diphosphate synthase, type II: R0135_17175.
Step 2: Geranyl diphosphate + Isopentenyl diphosphate => trans,trans-Farnesyl diphosphate. Geranyl diphosphate + Isopentenyl diphosphate <=> Diphosphate + trans,trans-Farnesyl diphosphate (R02003, EC 2.5.1.10). Catalysed by farnesyl diphosphate synthase: R0135_15485; geranylgeranyl diphosphate synthase, type II: R0135_17175.
Step 3: trans,trans-Farnesyl diphosphate + Isopentenyl diphosphate => Geranylgeranyl diphosphate. trans,trans-Farnesyl diphosphate + Isopentenyl diphosphate <=> Diphosphate + Geranylgeranyl diphosphate (R02061, EC 2.5.1.29). Catalysed by geranylgeranyl diphosphate synthase, type II: R0135_17175.

[Further reactions]
* Acetyl-CoA <=> Acetoacetyl-CoA. 2 Acetyl-CoA <=> CoA + Acetoacetyl-CoA (R00238, EC 2.3.1.16, 2.3.1.9). Catalysed by acetyl-CoA C-acetyltransferase: R0135_00330, R0135_03970, R0135_04435, R0135_05075, R0135_11080, R0135_11085; acetyl-CoA acyltransferase: R0135_08785.
* trans-Anhydromevalonate 5-phosphate => Isopentenyl phosphate. trans-Anhydromevalonate 5-phosphate <=> Isopentenyl phosphate + CO2 (R12895, EC 4.1.1.126). Catalysed by flavin prenyltransferase: R0135_10995.
* 1-Hydroxy-2-methyl-2-butenyl 4-diphosphate => Dimethylallyl diphosphate. Dimethylallyl diphosphate + 2 Oxidized ferredoxin + H2O <=> 1-Hydroxy-2-methyl-2-butenyl 4-diphosphate + 2 Reduced ferredoxin + 2 H+ (R08210, EC 1.17.7.4). Catalysed by 4-hydroxy-3-methylbut-2-en-1-yl diphosphate reductase: ispH.
* trans,trans-Farnesyl diphosphate => di-trans,poly-cis-Undecaprenyl diphosphate. trans,trans-Farnesyl diphosphate + 8 Isopentenyl diphosphate <=> di-trans,poly-cis-Undecaprenyl diphosphate + 8 Diphosphate (R06447, EC 2.5.1.31). Catalysed by undecaprenyl diphosphate synthase: uppS (R0135_00045).
* trans,trans-Farnesyl diphosphate => all-trans-Octaprenyl diphosphate. trans,trans-Farnesyl diphosphate + 5 Isopentenyl diphosphate <=> all-trans-Octaprenyl diphosphate + 5 Diphosphate (R09248, EC 2.5.1.90). Catalysed by octaprenyl-diphosphate synthase: R0135_15925.
* Geranylgeranyl diphosphate => Phytyl diphosphate. Geranylgeranyl diphosphate + 3 H+ + 3 NADPH <=> Phytyl diphosphate + 3 NADP+ (R02063, EC 1.3.1.83). Catalysed by geranylgeranyl diphosphate/geranylgeranyl-bacteriochlorophyllide a reductase: R0135_17315.

[Other genes on the map]
* R0135_04765: hydroxymethylglutaryl-CoA reductase [K28139; EC 1.2.1.84]

[Modules complete in this genome]
* C10-C20 isoprenoid biosynthesis, bacteria (M00364)
* C5 isoprenoid biosynthesis, non-mevalonate pathway (M00096)
